# LSMEM1
Organism: Homo sapiens
Evidence: text mining, prediction, high-throughput screens or automatic expansion of pathway diagrams; not curated as such by hand
Identifier: Q8N8F7
Protein name: Leucine-rich single-pass membrane protein 1

Text-mined or predicted regulation:
1. Transcription factors without a cited paper, each regulates transcription of LSMEM1: CTCF, FOXA1, GATA3, STAT1, TFAP2C [PAZAR, DoRothEA confidence D]